Molybdopterin biosynthesis in Actinobaculum 313

Genome GCF_003073475.1 (Actinomycetota); 8 of 12 orthologous groups present.

- ModA, ABC-type molybdate transport system, periplasmic component (COG0725): DDD63_RS02315 (WP_108715013.1, 278 aa)
- MoaA, GTP 3',8-cyclase MoaA (COG2896; EC 4.1.99.22): DDD63_RS01080 (WP_108714821.1, 367 aa)
  GTP + AH2 + S-adenosyl-L-methionine = (8S)-3',8-cyclo-7,8-dihydroguanosine 5'-triphosphate + 5'-deoxyadenosine + L-methionine + A + H(+)
- MoaE, Molybdopterin synthase catalytic subunit MoaE (COG0314; EC 2.8.1.12): DDD63_RS01090 (WP_108714823.1, 347 aa)
  2 [molybdopterin-synthase sulfur-carrier protein]-C-terminal-Gly-aminoethanethioate + cyclic pyranopterin phosphate + H2O = molybdopterin + 2 [molybdopterin-synthase sulfur-carrier protein]-C-terminal Gly-Gly + 2 H(+)
- MoaD, Molybdopterin synthase sulfur carrier subunit MoaD (COG1977; EC 2.8.1.12): DDD63_RS01085 (WP_108714822.1, 82 aa)
  2 [molybdopterin-synthase sulfur-carrier protein]-C-terminal-Gly-aminoethanethioate + cyclic pyranopterin phosphate + H2O = molybdopterin + 2 [molybdopterin-synthase sulfur-carrier protein]-C-terminal Gly-Gly + 2 H(+)
- MobA, Molybdopterin-guanine dinucleotide biosynthesis protein A (COG0746; EC 2.7.7.77): DDD63_RS12310 (WP_240611449.1, 217 aa)
  Mo-molybdopterin + GTP + H(+) = Mo-molybdopterin guanine dinucleotide + diphosphate
- ThiF, Molybdopterin biosynthesis adenylyltransferase (COG0476; EC 2.7.7.80): DDD63_RS01095 (WP_205647276.1, 415 aa)
  [molybdopterin-synthase sulfur-carrier protein]-C-terminal Gly-Gly + ATP + H(+) = [molybdopterin-synthase sulfur-carrier protein]-C-terminal Gly-Gly-AMP + diphosphate
- MoeA, Molybdopterin Mo-transferase (COG0303; EC 2.10.1.1): DDD63_RS01100 (WP_108714825.1, 508 aa)
  adenylyl-molybdopterin + molybdate = Mo-molybdopterin + AMP + H(+)
- MoaB, Molybdopterin adenylyltransferase MoaB/MogA (COG0521; EC 2.7.7.75): DDD63_RS01090 (WP_108714823.1, 347 aa), DDD63_RS02275 (WP_240611341.1, 232 aa)
  molybdopterin + ATP + H(+) = adenylyl-molybdopterin + diphosphate
Not found in this genome: ModB (COG4149), ModC (COG4148), MoaC (COG0315), MobB (COG1763)
